Pathway: Glyoxylate and dicarboxylate metabolism - Propithecus coquereli (Coquerel's sifaka)
KEGG pathway pcoq00630
Organism: Propithecus coquereli (Coquerel's sifaka) (Eukaryotes > Animals > Mammals > Primates)
Derived from the reference map by orthology, which does not show that the pathway is active here.
Class: Metabolism > Carbohydrate metabolism

Propanoyl-CoA metabolism, propanoyl-CoA => succinyl-CoA (module M00741, complete in this genome):
1) Propanoyl-CoA => (S)-Methylmalonyl-CoA. ATP + Propanoyl-CoA + HCO3- <=> ADP + Orthophosphate + (S)-Methylmalonyl-CoA (R01859, EC 6.4.1.3). Catalysed by propionyl-CoA carboxylase alpha subunit: PCCA (105810436); propionyl-CoA carboxylase beta subunit: PCCB (105825539).
2) (S)-Methylmalonyl-CoA => (R)-Methylmalonyl-CoA. (R)-Methylmalonyl-CoA <=> (S)-Methylmalonyl-CoA (R02765, EC 5.1.99.1). Catalysed by methylmalonyl-CoA/ethylmalonyl-CoA epimerase: MCEE (105808950).
3) (R)-Methylmalonyl-CoA <=> Succinyl-CoA (R00833, EC 5.4.99.2). Catalysed by methylmalonyl-CoA mutase: MMUT (105826673).

Photorespiration (module M00532, partly present):
1) D-Ribulose 1,5-bisphosphate => 2-Phosphoglycolate + 3-Phospho-D-glycerate. Reaction R03140. No gene is listed for this step.
2) 2-Phosphoglycolate => Glycolate. 2-Phosphoglycolate + H2O <=> Glycolate + Orthophosphate (R01334, EC 3.1.3.18). Catalysed by phosphoglycolate phosphatase: PGP (105813067).
3) Glycolate + Oxygen <=> Glyoxylate + Hydrogen peroxide (R00475, EC 1.1.3.15). Catalysed by (S)-2-hydroxy-acid oxidase: HAO1 (105806168), HAO2 (105809634).
4) Hydrogen peroxide => Oxygen. 2 Hydrogen peroxide <=> Oxygen + 2 H2O (R00009, EC 1.11.1.6). Catalysed by catalase: CAT (105814601).
5) From the product of step 3: Glyoxylate + L-Glutamate => 2-Oxoglutarate + Glycine. Glycine + 2-Oxoglutarate <=> Glyoxylate + L-Glutamate (R00372, EC 2.6.1.44). Catalysed by alanine-glyoxylate transaminase / (R)-3-amino-2-methylpropionate-pyruvate transaminase: AGXT2 (105807191); alanine-glyoxylate transaminase / serine-glyoxylate transaminase / serine-pyruvate transaminase: AGXT (105824830).
* Alternative to step 5: Glyoxylate => Glycine. L-Alanine + Glyoxylate <=> Pyruvate + Glycine (R00369, EC 2.6.1.44). Catalysed by alanine-glyoxylate transaminase / (R)-3-amino-2-methylpropionate-pyruvate transaminase: AGXT2; alanine-glyoxylate transaminase / serine-glyoxylate transaminase / serine-pyruvate transaminase: AGXT.
6) Glycine => L-Serine. 5,10-Methylenetetrahydrofolate + Glycine + H2O <=> Tetrahydrofolate + L-Serine (R00945, EC 2.1.2.1). Catalysed by glycine hydroxymethyltransferase: SHMT2 (105816534), SHMT1 (105826963).
7) L-Serine + Glyoxylate <=> Hydroxypyruvate + Glycine (R00588, EC 2.6.1.45). Catalysed by alanine-glyoxylate transaminase / serine-glyoxylate transaminase / serine-pyruvate transaminase: AGXT.
8) Hydroxypyruvate => D-Glycerate. D-Glycerate + NAD+ <=> Hydroxypyruvate + NADH + H+ (R01388, EC 1.1.1.81). Catalysed by glyoxylate/hydroxypyruvate reductase: GRHPR (105820234). Alternatively: D-Glycerate + NADP+ <=> Hydroxypyruvate + NADPH + H+ (R01392, EC 1.1.1.79, 1.1.1.81). Catalysed by glyoxylate/hydroxypyruvate reductase: GRHPR.
9) D-Glycerate => 3-Phospho-D-glycerate. Reaction R01514. No gene is listed for this step.
10) From the product of step 7: Glycine => Ammonia. Glycine + Tetrahydrofolate + NAD+ <=> 5,10-Methylenetetrahydrofolate + Ammonia + CO2 + NADH + H+ (R01221, EC 1.4.1.27). Catalysed by glycine cleavage system P protein (glycine dehydrogenase): GLDC (105812850); dihydrolipoyl dehydrogenase: DLD (105815193); glycine cleavage system T protein (aminomethyltransferase): AMT (105819540); glycine cleavage system H protein: 105812774, GCSH (105813458), 105815865.

Glyoxylate cycle (module M00012, partly present):
1) Acetyl-CoA + Oxaloacetate <=> Citrate. Citrate + CoA <=> Acetyl-CoA + H2O + Oxaloacetate (R00351, EC 2.3.3.1). Catalysed by citrate synthase: 105815339, CS (105817021).
2) Citrate <=> cis-Aconitate. Citrate <=> cis-Aconitate + H2O (R01325, EC 4.2.1.3). Catalysed by aconitate hydratase: ACO2 (105805250), ACO1 (105820250).
3) cis-Aconitate <=> Isocitrate. Isocitrate <=> cis-Aconitate + H2O (R01900, EC 4.2.1.3). Catalysed by aconitate hydratase: ACO2, ACO1.
4) Isocitrate => Glyoxylate. Reaction R00479. No gene is listed for this step.
5) Acetyl-CoA + Glyoxylate => (S)-Malate. Reaction R00472 or R00473 then R10612. No gene is listed for this step.
6) (S)-Malate <=> Oxaloacetate. (S)-Malate + NAD+ <=> Oxaloacetate + NADH + H+ (R00342, EC 1.1.1.37). Catalysed by malate dehydrogenase: MDH1 (105806137); malate dehydrogenase: MDH2 (105807027).

Further reactions:
* Acetyl-CoA => Acetoacetyl-CoA. 2 Acetyl-CoA <=> CoA + Acetoacetyl-CoA (R00238, EC 2.3.1.9). Catalysed by acetyl-CoA C-acetyltransferase: ACAT2 (105812391), ACAT1 (105822278).
* (2S)-Ethylmalonyl-CoA <=> (2R)-Ethylmalonyl-CoA (R09979, EC 5.1.99.1). Catalysed by methylmalonyl-CoA/ethylmalonyl-CoA epimerase: MCEE.
* Glycolate <=> Glyoxylate. Glycolate + NADP+ <=> Glyoxylate + NADPH + H+ (R00465, EC 1.1.1.79). Catalysed by glyoxylate/hydroxypyruvate reductase: GRHPR.
* L-Glutamate => L-Glutamine. ATP + L-Glutamate + Ammonia <=> ADP + Orthophosphate + L-Glutamine (R00253, EC 6.3.1.2). Catalysed by glutamine synthetase: GLUL (105806788).
* Hydroxypyruvate <=> 2-Hydroxy-3-oxopropanoate (R01394, EC 5.3.1.22). Catalysed by hydroxypyruvate isomerase: HYI (105814126).
* D-Glycerate => 2-Phospho-D-glycerate. D-Glycerate + ATP <=> 2-Phospho-D-glycerate + ADP (R08572, EC 2.7.1.165). Catalysed by glycerate 2-kinase: GLYCTK (105806038).
* Acetate => Acetyl-CoA. ATP + Acetate + CoA <=> AMP + Diphosphate + Acetyl-CoA (R00235, EC 6.2.1.1). Catalysed by acetyl-CoA synthetase: ACSS2 (105804908), ACSS1 (105818922).
* 4-Hydroxy-2-oxoglutarate <=> Pyruvate + Glyoxylate (R00470, EC 4.1.3.16). Catalysed by 4-hydroxy-2-oxoglutarate aldolase: HOGA1 (105818494).
* N-Formylderivatives => Formate. L-Formylkynurenine + H2O <=> Formate + L-Kynurenine (R01959, EC 3.5.1.9). Catalysed by arylformamidase: AFMID (105824003).

Compounds on the reference map, across all species:
Oxygen; CO2; Ammonia; Pyruvate; Acetyl-CoA; L-Glutamate; 2-Oxoglutarate; Hydrogen peroxide; Acetate; Oxaloacetate; Glycine; Succinate; Glyoxylate; L-Aspartate; Formate; L-Glutamine; L-Serine; Succinyl-CoA; Propanoyl-CoA; Glycerone phosphate; Butanoyl-CoA; (S)-Malate; Citrate; Glycolate; Hydroxypyruvate; 3-Phospho-D-glycerate; Oxalate; D-Glycerate; Glycolaldehyde; Isocitrate; Oxalyl-CoA; Acetoacetyl-CoA; cis-Aconitate; meso-Tartaric acid; 2-Phospho-D-glycerate; (S)-Methylmalonyl-CoA; Formyl-CoA; Crotonoyl-CoA; Pentanoyl-CoA; (R,R)-Tartaric acid; Dihydroxyfumarate; 2-Phosphoglycolate; 4-Hydroxy-2-oxoglutarate; 2-Hydroxy-3-oxopropanoate; D-Ribulose 1,5-bisphosphate; (R)-Methylmalonyl-CoA; Ethylene glycol; Mesaconate; 3-Ethylmalate; 3-Oxalomalate; 3-Propylmalate; Formyl phosphate; 2-Hydroxy-3-oxoadipate; 2-Hydroxy-3-oxosuccinate; trans-2,3-Epoxysuccinate; (R)-3-Hydroxybutanoyl-CoA; L-threo-3-Methylaspartate; L-Malyl-CoA; Iminoaspartate; L-erythro-3-Methylmalyl-CoA; 2-Methylfumaryl-CoA; N-Formylderivatives; (2S)-Ethylmalonyl-CoA; (2S)-Methylsuccinyl-CoA; D-erythro-3-Hydroxyaspartate; (2R)-Ethylmalonyl-CoA; D-Ribulose 1-phosphate

Modules complete in this genome:
* Propanoyl-CoA metabolism, propanoyl-CoA => succinyl-CoA (M00741)
* Glycine cleavage system (M00621)

Related pathways:
* Glycolysis / Gluconeogenesis; Citrate cycle (TCA cycle); Pentose phosphate pathway; Ascorbate and aldarate metabolism; Fatty acid degradation; Purine metabolism; Alanine, aspartate and glutamate metabolism; Glycine, serine and threonine metabolism; Cysteine and methionine metabolism; Pyruvate metabolism; Vitamin B6 metabolism; Nitrogen metabolism
